Sulfur metabolism in Firmicutes bacterium CAG:176 63 11 (metagenomic species pangenome msp_0534)
Subsystem of Gut microbiome atlas model msp_0534, a genome-scale metabolic model of Firmicutes bacterium CAG:176 63 11 (metagenomic species pangenome msp_0534). It holds 3 reactions.
The model file names no subsystems; reactions are grouped by the subsystem or pathway that their identifiers have in BiGG, VMH, KEGG or MetaCyc, so a group may be only a fragment of its pathway.

- H2O + 3-phosphoadenylylsulfate => Phosphate + H+ + APS in the cytosol. 3'-Phospho-5'-adenylyl sulfate 3'(2')-phosphohydrolase (EC 3.1.3.7), no gene assigned.
- 3-phosphoadenylylsulfate + trdrd => Adenosine 3-5-bisphosphate + Sulfite + trdox in the cytosol. adenosine 3',5'-bisphosphate,sulfite:oxidized-thioredoxin oxidoreductase (EC 1.8.4.8), no gene assigned.
- H2O + O2 + Sulfite => H2O2 + Sulfate + H+ in the cytosol. Sulfite:oxygen oxidoreductase (EC 1.8.3.1), no gene assigned.